One subsystem of EMBL GEMs Jeotgalibacillus malaysiensis D5, a genome-scale metabolic model of Jeotgalibacillus malaysiensis D5: 4 reactions and 4 genes.
The model file names no subsystems; reactions are grouped by the subsystem or pathway that their identifiers have in BiGG, VMH, KEGG or MetaCyc, so a group may be only a fragment of its pathway.

- DCMP + H+ + H2O ⇌ DUMP + Ammonium in the cytosol. DCMP deaminase (EC 3.5.4.12), encoded by WP_039809949.1 or WP_052268885.1.
- Cytosine + Alpha-D-Ribose 1-phosphate → Cytidine + Phosphate in the cytosol. Pyrimidine-nucleoside phosphorylase (cytosine) (EC 2.4.2.2), encoded by WP_039809491.1.
- Cytidine + ITP → CMP + H+ + IDP in the cytosol. ITP:cytidine 5'-phosphotransferase (EC 2.7.1.48), encoded by WP_039809990.1.
- ITP + Uridine → H+ + IDP + UMP in the cytosol. Uridine kinase (ITP:Uridine) (EC 2.7.1.48), encoded by WP_039809990.1.

Subsystem: Pyrimidine metabolism